Pathway: Teichoic acid biosynthesis - Cupriavidus campinensis
KEGG pathway ccam00552
Organism: Cupriavidus campinensis (Prokaryotes > Bacteria > Betaproteobacteria > Cupriavidus)
Projected from a reference pathway through KEGG orthologs, so not all of it need apply to this organism.
Class: Metabolism > Glycan biosynthesis and metabolism

Reactions
* di-trans,poly-cis-Undecaprenyl diphosphate => di-trans,poly-cis-Undecaprenyl phosphate. di-trans,poly-cis-Undecaprenyl diphosphate + H2O <=> di-trans,poly-cis-Undecaprenyl phosphate + Orthophosphate (R05627, EC 3.6.1.27). Catalysed by undecaprenyl-diphosphatase: M5D45_12730.
